Propanoate metabolism - Lentisphaera profundi
KEGG pathway lpro00640
Organism: Lentisphaera profundi (Prokaryotes > Bacteria > Lentisphaerota > Lentisphaera)
Genes are placed on KEGG's reference pathway by orthology. The organism may not use every step.
Only part of this genome's gene assignments is listed here.
Class: Metabolism > Carbohydrate metabolism

Reactions:
  (Z)-But-2-ene-1,2,3-tricarboxylate <=> (2S,3R)-3-Hydroxybutane-1,2,3-tricarboxylate. (2S,3R)-3-Hydroxybutane-1,2,3-tricarboxylate <=> (Z)-But-2-ene-1,2,3-tricarboxylate + H2O (R04425, EC 4.2.1.99). Catalysed by aconitate hydratase 2 / 2-methylisocitrate dehydratase: acnB (PQO03_05380).
  Propanoyl-CoA <=> Propionyladenylate. Propionyladenylate + CoA <=> AMP + Propanoyl-CoA (R00926, EC 6.2.1.1). Catalysed by acetyl-CoA synthetase: acs (PQO03_02665).
  Propionyladenylate <=> Propanoate. ATP + Propanoate <=> Diphosphate + Propionyladenylate (R01354, EC 6.2.1.1). Catalysed by acetyl-CoA synthetase: acs.
  Enzyme N6-(dihydrolipoyl)lysine => Enzyme N6-(lipoyl)lysine. Enzyme N6-(dihydrolipoyl)lysine + NAD+ <=> Enzyme N6-(lipoyl)lysine + NADH + H+ (R07618, EC 1.8.1.4). Catalysed by dihydrolipoyl dehydrogenase: lpdA (PQO03_02400), lpdA (PQO03_09450), PQO03_21790.
  Acetyl-CoA => Malonyl-CoA. ATP + Acetyl-CoA + HCO3- <=> ADP + Orthophosphate + Malonyl-CoA (R00742, EC 6.4.1.2). Catalysed by acetyl-CoA carboxylase, biotin carboxylase subunit: PQO03_12465; acetyl-CoA carboxylase carboxyl transferase subunit alpha: PQO03_06980; acetyl-CoA carboxylase carboxyl transferase subunit beta: accD (PQO03_19400); acetyl-CoA carboxylase biotin carboxyl carrier protein: accB (PQO03_11190).
  Succinate <=> Succinyl-CoA. ATP + Succinate + CoA <=> ADP + Orthophosphate + Succinyl-CoA (R00405, EC 6.2.1.5). Catalysed by succinyl-CoA synthetase alpha subunit: sucD (PQO03_10560); succinyl-CoA synthetase beta subunit: sucC (PQO03_10555).
